Target: A6KTE4
Organism: Rattus norvegicus (translated from human by orthology)
Identifier: A6KTE4

Regulation collected from pathway and interaction resources:
1. Binding partners, no direction known: Edar [HINT, HPRD, KEGG; PMID 11882293, 20222921]; Traf2 [HINT, InnateDB; PMID 11882293]; Traf6 [HINT, KEGG; PMID 22924441]